A KEGG organism pathway
Organism: Limosilactobacillus oris (Prokaryotes > Bacteria > Bacilli > Limosilactobacillus)
Derived from the reference map by orthology, which does not show that the pathway is active here.

[Reactions]
di-trans,poly-cis-Undecaprenyl diphosphate => di-trans,poly-cis-Undecaprenyl phosphate. di-trans,poly-cis-Undecaprenyl diphosphate + H2O <=> di-trans,poly-cis-Undecaprenyl phosphate + Orthophosphate (R05627, EC 3.6.1.27). Catalysed by undecaprenyl-diphosphatase: AYI71_11090.
D-Alanine + (DAG)1 (Glc)2 (GlcNAc)1 (Gro)2 (*)1 (P)2 => (Ala)1 (DAG)1 (Glc)2 (GlcNAc)1 (Gro)2 (*)1 (P)2. ATP + D-Alanine + G13185 <=> AMP + Diphosphate + G13186 (R12812, EC 6.1.1.13). Catalysed by D-alanine--poly(phosphoribitol) ligase subunit 1: AYI71_09030, AYI71_15725; membrane protein involved in D-alanine export: AYI71_09035, AYI71_15730; D-alanine transfer protein: AYI71_09045, AYI71_15740; D-alanine--poly(phosphoribitol) ligase subunit 2: AYI71_09040, AYI71_15735.
D-Alanine + (DAG)1 (Gal)2 (Glc)1 (Gro)2 (*)1 (P)2 => (Ala)1 (DAG)1 (Gal)2 (Glc)1 (Gro)2 (*)1 (P)2. ATP + D-Alanine + G13192 <=> AMP + Diphosphate + G13193 (R12904, EC 6.1.1.13). Catalysed by D-alanine--poly(phosphoribitol) ligase subunit 1: AYI71_09030, AYI71_15725; membrane protein involved in D-alanine export: AYI71_09035, AYI71_15730; D-alanine transfer protein: AYI71_09045, AYI71_15740; D-alanine--poly(phosphoribitol) ligase subunit 2: AYI71_09040, AYI71_15735.
CDP-glycerol + 4-O-[(2R)-1-Glycerophospho]-N-acetyl-beta-D-mannosaminyl-(1->4)-N-acetyl-alpha-D-glucosaminyl-diphospho-ditrans,octacis-undecaprenol => PolyGroP-WTA. n CDP-glycerol + 4-O-[(2R)-1-Glycerophospho]-N-acetyl-beta-D-mannosaminyl-(1->4)-N-acetyl-alpha-D-glucosaminyl-diphospho-ditrans,octacis-undecaprenol <=> n CMP + PolyGroP-WTA (R12861, EC 2.7.8.12). Catalysed by CDP-glycerol glycerophosphotransferase: AYI71_08855.
PolyGroP-WTA + UDP-D-glucose => alpha-Glycosylated WTA. n UDP-D-glucose + PolyGroP-WTA <=> n UDP + alpha-Glycosylated WTA (R12862, EC 2.4.1.52). Catalysed by poly(glycerol-phosphate) alpha-glucosyltransferase: AYI71_09165, AYI71_09170.
D-Alanine + alpha-Glycosylated WTA => (Ala)1 (Glc)1 (GlcNAc)1 (Gro)2 (ManNAc)1 (*)1 (P)2 (PP-Und)1. ATP + D-Alanine + alpha-Glycosylated WTA <=> AMP + Diphosphate + G13180 (R12863, EC 6.1.1.13). Catalysed by D-alanine--poly(phosphoribitol) ligase subunit 1: AYI71_09030, AYI71_15725; membrane protein involved in D-alanine export: AYI71_09035, AYI71_15730; D-alanine transfer protein: AYI71_09045, AYI71_15740; D-alanine--poly(phosphoribitol) ligase subunit 2: AYI71_09040, AYI71_15735.
D-Alanine + beta-Glycosylated WTA => (Ala)1 (Glc)1 (GlcNAc)1 (Gro)1 (ManNAc)1 (Rib-ol)2 (*)1 (P)3 (PP-Und)1. ATP + D-Alanine + beta-Glycosylated WTA <=> AMP + Diphosphate + G13171 (R12867, EC 6.1.1.13). Catalysed by D-alanine--poly(phosphoribitol) ligase subunit 1: AYI71_09030, AYI71_15725; membrane protein involved in D-alanine export: AYI71_09035, AYI71_15730; D-alanine transfer protein: AYI71_09045, AYI71_15740; D-alanine--poly(phosphoribitol) ligase subunit 2: AYI71_09040, AYI71_15735.
D-Alanine + alpha-O-GlcNAcylated WTA => (Ala)1 (GlcNAc)2 (Gro)2 (ManNAc)1 (Rib-ol)1 (*)1 (P)3 (PP-Und)1. ATP + D-Alanine + alpha-O-GlcNAcylated WTA <=> AMP + Diphosphate + G13175 (R12871, EC 6.1.1.13). Catalysed by D-alanine--poly(phosphoribitol) ligase subunit 1: AYI71_09030, AYI71_15725; membrane protein involved in D-alanine export: AYI71_09035, AYI71_15730; D-alanine transfer protein: AYI71_09045, AYI71_15740; D-alanine--poly(phosphoribitol) ligase subunit 2: AYI71_09040, AYI71_15735.
D-Alanine + beta-O-GlcNAcylated WTA => (Ala)1 (GlcNAc)2 (Gro)2 (ManNAc)1 (Rib-ol)1 (*)1 (P)3 (PP-Und)1. ATP + D-Alanine + beta-O-GlcNAcylated WTA <=> AMP + Diphosphate + G13177 (R12873, EC 6.1.1.13). Catalysed by D-alanine--poly(phosphoribitol) ligase subunit 1: AYI71_09030, AYI71_15725; membrane protein involved in D-alanine export: AYI71_09035, AYI71_15730; D-alanine transfer protein: AYI71_09045, AYI71_15740; D-alanine--poly(phosphoribitol) ligase subunit 2: AYI71_09040, AYI71_15735.
D-Alanine + (GlcNAc)2 (Gro)2 (ManNAc)1 (Rib-ol)1 (*)1 (P)3 (PP-Und)1 => (Ala)1 (GlcNAc)2 (Gro)2 (ManNAc)1 (Rib-ol)1 (*)1 (P)3 (PP-Und)1. ATP + D-Alanine + G13178 <=> AMP + Diphosphate + G13179 (R12875, EC 6.1.1.13). Catalysed by D-alanine--poly(phosphoribitol) ligase subunit 1: AYI71_09030, AYI71_15725; membrane protein involved in D-alanine export: AYI71_09035, AYI71_15730; D-alanine transfer protein: AYI71_09045, AYI71_15740; D-alanine--poly(phosphoribitol) ligase subunit 2: AYI71_09040, AYI71_15735.
Phosphatidylglycerol + Glc2-DAG => GroP-Glc2DAG. Phosphatidylglycerol + Glc2-DAG <=> 1,2-Diacyl-sn-glycerol + GroP-Glc2DAG (R12900, EC 2.7.8.20). Catalysed by lipoteichoic acid synthase: AYI71_02315, AYI71_10150, AYI71_10405, AYI71_15550.
Phosphatidylglycerol + GroP-Glc2DAG => Polyglycerolphosphate lipoteichoic acid. n Phosphatidylglycerol + GroP-Glc2DAG <=> n 1,2-Diacyl-sn-glycerol + Polyglycerolphosphate lipoteichoic acid (R12901). Catalysed by lipoteichoic acid synthase: AYI71_02315, AYI71_10150, AYI71_10405, AYI71_15550.
UDP-D-glucose + 1,2-Diacyl-sn-glycerol => alpha-Glc-DAG. UDP-D-glucose + 1,2-Diacyl-sn-glycerol <=> UDP + alpha-Glc-DAG (R12902, EC 2.4.1.337). Catalysed by 1,2-diacylglycerol 3-alpha-glucosyltransferase: AYI71_11915.
UDP-D-galactose + alpha-Glc-DAG => GalGlc-DAG. UDP-D-galactose + alpha-Glc-DAG <=> UDP + GalGlc-DAG (R12903, EC 2.4.1.-). Catalysed by 1,2-diacylglycerol-3-alpha-glucose alpha-1,2-galactosyltransferase: AYI71_11920.
Phosphatidylglycerol + GroP-Gal-Glc-DAG => Polyglycerolphosphate lipoteichoic acid. n Phosphatidylglycerol + GroP-Gal-Glc-DAG <=> n 1,2-Diacyl-sn-glycerol + Polyglycerolphosphate lipoteichoic acid (R12813). Catalysed by lipoteichoic acid synthase: AYI71_02315, AYI71_10150, AYI71_10405, AYI71_15550.

[Other genes on the map]
AYI71_01855: transcriptional regulator [K01005; EC 2.7.8.-]
AYI71_08920: transcriptional regulator [K01005; EC 2.7.8.-]
AYI71_11585: transcriptional regulator [K01005; EC 2.7.8.-]

This pathway is Teichoic acid biosynthesis - Limosilactobacillus oris.
KEGG pathway lor00552
Class: Metabolism > Glycan biosynthesis and metabolism
